Cellular respiration > oxidative phosphorylation > ATP synthase complex > membrane MF0 subcomplex
Brassica rapa, MapMan bin assignment (PLAZA 5.0)

Identifier: 2.4.6.1
Parent bin: Cellular respiration > oxidative phosphorylation > ATP synthase complex
Child terms with annotated genes: Cellular respiration > oxidative phosphorylation > ATP synthase complex > membrane MF0 subcomplex > subunit a (4); Cellular respiration > oxidative phosphorylation > ATP synthase complex > membrane MF0 subcomplex > subunit b (3); Cellular respiration > oxidative phosphorylation > ATP synthase complex > membrane MF0 subcomplex > subunit c (1); Cellular respiration > oxidative phosphorylation > ATP synthase complex > membrane MF0 subcomplex > subunit d (3); Cellular respiration > oxidative phosphorylation > ATP synthase complex > membrane MF0 subcomplex > subunit g (7); Cellular respiration > oxidative phosphorylation > ATP synthase complex > membrane MF0 subcomplex > subunit A6L (4); Cellular respiration > oxidative phosphorylation > ATP synthase complex > membrane MF0 subcomplex > subunit ATP6 (3)

Cellular respiration > oxidative phosphorylation > ATP synthase complex > membrane MF0 subcomplex > subunit a (4):
- BraSC177t45762Z
- BraSC48t46229Z
- BraSC48t46317Z
- BraSC54t46362Z

Cellular respiration > oxidative phosphorylation > ATP synthase complex > membrane MF0 subcomplex > subunit b (3):
- BraSC48t46232Z
- BraSC48t46320Z
- BraSC54t46363Z

Cellular respiration > oxidative phosphorylation > ATP synthase complex > membrane MF0 subcomplex > subunit c (1):
- BraSC224t45817Z

Cellular respiration > oxidative phosphorylation > ATP synthase complex > membrane MF0 subcomplex > subunit d (3):
BraA03t13982Z, BraA04t16407Z, BraA09t40000Z

Cellular respiration > oxidative phosphorylation > ATP synthase complex > membrane MF0 subcomplex > subunit g (7):
BraA01t00804Z, BraA01t01705Z, BraA03t14726Z, BraA03t14955Z, BraA05t19592Z, BraA08t33922Z, BraA08t34038Z

Cellular respiration > oxidative phosphorylation > ATP synthase complex > membrane MF0 subcomplex > subunit A6L (4):
- BraSC159t45717Z
- BraSC48t46342Z
- BraSC48t46292Z
- BraSC48t46309Z

Cellular respiration > oxidative phosphorylation > ATP synthase complex > membrane MF0 subcomplex > subunit ATP6 (3):
BraA02t05781Z BraA03t10470Z BraA10t43766Z
